One subsystem of AGORA2 Enterococcus faecalis ERR2221228, a genome-scale metabolic model of Enterococcus faecalis ERR2221228, version 2.01: 17 reactions and 8 genes.

1. (S)-2-methylbutanoyl-CoA:enzyme N6-(dihydrolipoyl)lysine S-(2-methylbutanoyl)transferase, EC 2.3.1.168
   2-methylbutanoyl-CoA(4-) + dihydrolipoamide <=> S-(2-Methylbutanoyl)-dihydrolipoamide + Coenzyme A  (cytosol)
   Genes: ERR2221228.contigs.RAST.CDS.2639
   MetaNetX MNXR80058

2. 3-methylbutanoyl-CoA:enzyme N6-(dihydrolipoyl)lysine, EC 2.3.1.168
   dihydrolipoamide + Isovaleryl-CoA <=> S-(2-Methylbutanoyl)-dihydrolipoamide + Coenzyme A  (cytosol)
   Genes: ERR2221228.contigs.RAST.CDS.2639
   MetaNetX MNXR80105

3. LPAMMBT2, EC 1.2.4.4
   2-Methyl-1-hydroxybutyl-TPP + lipoamide <=> S-(2-Methylbutanoyl)-dihydrolipoamide + Thiamine diphosphate  (cytosol)
   Genes: ERR2221228.contigs.RAST.CDS.2641 and ERR2221228.contigs.RAST.CDS.2640
   MetaNetX MNXR80309

4. Branched-chain alpha-keto acid dehydrogenase, E1 component, beta subunit (EC 1.2.4.4)
   3-methyl-2-oxobutanoate + proton + Thiamine diphosphate => 2-Methyl-1-hydroxypropyl-TPP + Carbon dioxide  (cytosol)
   Genes: ERR2221228.contigs.RAST.CDS.2641 and ERR2221228.contigs.RAST.CDS.2640
   MetaNetX MNXR75110

5. LPAMMPT, EC 1.2.4.4
   2-Methyl-1-hydroxypropyl-TPP + lipoamide <=> S-(2-Methylpropanoyl)-dihydrolipoamide + Thiamine diphosphate  (cytosol)
   Genes: ERR2221228.contigs.RAST.CDS.2640 and ERR2221228.contigs.RAST.CDS.2641
   MetaNetX MNXR80306

6. 2-methylpropanoyl-coa[c]:enzyme N6-(dihydrolipoyl)lysine, EC 2.3.1.168
   dihydrolipoamide + isobutyryl-CoA(4-) <=> S-(2-Methylpropanoyl)-dihydrolipoamide + Coenzyme A  (cytosol)
   Genes: ERR2221228.contigs.RAST.CDS.2639
   MetaNetX MNXR79575

7. 3 methyl 2 oxopentanoate decarboxylase, EC 1.2.4.4
   3-methyl-2-oxopentanoate + proton + Thiamine diphosphate => 2-Methyl-1-hydroxybutyl-TPP + Carbon dioxide  (cytosol)
   Genes: ERR2221228.contigs.RAST.CDS.2640 and ERR2221228.contigs.RAST.CDS.2641
   MetaNetX MNXR80308

8. 4-methyl-2-oxopentanoate decarboxylase, EC 1.2.4.4
   4-methyl-2-oxopentanoate + proton + Thiamine diphosphate => 3-Methyl-1-hydroxybutyl-TPP + Carbon dioxide  (cytosol)
   Genes: ERR2221228.contigs.RAST.CDS.2640 and ERR2221228.contigs.RAST.CDS.2641
   MetaNetX MNXR75112

9. LPAMMBT, EC 1.2.4.4
   3-Methyl-1-hydroxybutyl-TPP + lipoamide <=> S-(3-Methylbutanoyl)-dihydrolipoamide + Thiamine diphosphate  (cytosol)
   Genes: ERR2221228.contigs.RAST.CDS.2641 and ERR2221228.contigs.RAST.CDS.2640
   MetaNetX MNXR80307

10. pyruvatethiamin diphosphate acetaldehydetransferase, EC 2.2.1.6
   proton + Pyruvate + Thiamine diphosphate => Carbon dioxide + Hydroxy ethyl Thiamin diphosphate  (cytosol)
   Genes: ERR2221228.contigs.RAST.CDS.1443 or (ERR2221228.contigs.RAST.CDS.1093 and ERR2221228.contigs.RAST.CDS.1094)
   MetaNetX MNXR73600

11. 2-Acetolactate pyruvate-lyase (carboxylating), EC 2.2.1.6
   (S)-2-Acetolactate + Thiamine diphosphate <=> Hydroxy ethyl Thiamin diphosphate + Pyruvate  (cytosol)
   Genes: ERR2221228.contigs.RAST.CDS.1443
   MetaNetX MNXR70454

12. Lipoamide synthase, EC 1.2.4.1
   S-Acetyldihydrolipoamide + Thiamine diphosphate => Hydroxy ethyl Thiamin diphosphate + lipoamide  (cytosol)
   Genes: ERR2221228.contigs.RAST.CDS.1094 and ERR2221228.contigs.RAST.CDS.1093
   MetaNetX MNXR79609

13. Isoleucine Transaminase, EC 2.6.1.42
   2-Oxoglutarate + L-isoleucine <=> 3-methyl-2-oxopentanoate + L-glutamate  (cytosol)
   Genes: ERR2221228.contigs.RAST.CDS.975
   Rhea 24804; KEGG R02199; MetaNetX MNXR96228

14. Leucine Transaminase, EC 2.6.1.42, 2.6.1.6, 2.6.1.67
   2-Oxoglutarate + L-leucine <=> 4-methyl-2-oxopentanoate + L-glutamate  (cytosol)
   Genes: ERR2221228.contigs.RAST.CDS.975
   Rhea 18324; KEGG R01090; MetaNetX MNXR96229

15. Valine Transaminase, EC 2.6.1.42, 2.6.1.6
   2-Oxoglutarate + L-valine <=> 3-methyl-2-oxobutanoate + L-glutamate  (cytosol)
   Genes: ERR2221228.contigs.RAST.CDS.975
   KEGG R01214; MetaNetX MNXR96230

16. methylmalonate-semialdehyde dehydrogenase, EC 1.2.1.27
   2-methyl-3-oxopropanoate + Coenzyme A + Nicotinamide adenine dinucleotide => Carbon dioxide + Nicotinamide adenine dinucleotide - reduced + Propanoyl-CoA  (cytosol)
   Genes: ERR2221228.contigs.RAST.CDS.2820
   MetaNetX MNXR3609

17. methylmalonate-semialdehyde dehydrogenase (malonic semialdehyde), EC 1.2.1.27
   Coenzyme A + 3-oxopropanoate + Nicotinamide adenine dinucleotide => Acetyl-CoA + Carbon dioxide + Nicotinamide adenine dinucleotide - reduced  (cytosol)
   Genes: ERR2221228.contigs.RAST.CDS.2820
   MetaNetX MNXR3607

Genes: ERR2221228.contigs.RAST.CDS.2639, ERR2221228.contigs.RAST.CDS.2641, ERR2221228.contigs.RAST.CDS.2640, ERR2221228.contigs.RAST.CDS.1443, ERR2221228.contigs.RAST.CDS.1093, ERR2221228.contigs.RAST.CDS.1094, ERR2221228.contigs.RAST.CDS.975, ERR2221228.contigs.RAST.CDS.2820

Subsystem: Valine, leucine, and isoleucine metabolism